L-cysteine biosynthesis in Brassica rapa

Class: Amino-acid biosynthesis. Proteins placed by automatic annotation (unreviewed entries).

Other members. Genes: Bra002793 (M4CF11), Bra006857 (M4CRL6), Bra024500 (M4E6U5), Bra034705 (M4F0W0), Bra037094 (M4F7N3), Bra038031 (M4FAB7), Bra030821 (A0A397Y6I1), BRAPAZ1V2_A06P41130.2 (A0A3P5YKZ2), BRAPAZ1V2_A10P14780.2 (A0A3P6CW32), BRAPAZ1V2_A05P50560.2 (A0A3P6CZY9), BRAPAZ1V2_A05P42420.2 (A0A8D9DK46), BRAPAZ1V2_A05P17790.2 (A0A8D9DL17), BRAPAZ1V2_A03P13240.2 (A0A8D9GG34), BRAPAZ1V2_A08P00190.2 (A0A8D9HBL6)
